Upstream protein: Kat2b
Organism: Mus musculus (translated from human by orthology)
Modification: phosphorylation
Evidence: text mining, prediction, high-throughput screens or automatic expansion of pathway diagrams; not curated as such by hand; the effect may be indirect
Protein name: Histone acetyltransferase KAT2B

Proteins and sites reported downstream:
Foxo1: Ser253 [REACH; PMID 20041807]
Pfkfb3: Ser461 [REACH; PMID 29410405]